Morchella septentrionalis NRRL54509 v1.0 (Morsep1)
==================================================

Carbohydrate-active enzymes of this genome, by CAZy family (JGI protein ids).
Taxonomy ID: 1174675
Lineage: cellular organisms; Eukaryota; Opisthokonta; Fungi; Dikarya; Ascomycota; saccharomyceta; Pezizomycotina; Pezizomycetes; Pezizales; Morchellaceae; Morchella; Morchella sect. Distantes
PMID: 40769152
Glycoside Hydrolases (GH) in 179 proteins; GlycosylTransferases (GT) in 70 proteins; Polysaccharide Lyases (PL) in 22 proteins; Carbohydrate Esterases (CE) in 22 proteins; Auxiliary Activitys (AA) in 55 proteins; Carbohydrate-Binding Modules (CBM) in 50 proteins

GH1
  549082
  104681
  650759
GH2
  601585
  517419
  629456
  610117
GH3
  505343
  576608
  642596
  370093
  642134
  584593
  592824
  613323
  589142
  277133
  605897
GH3+CBM1
  531690
GH5
  223373
  588233
  653221
  599512
  585454
  509191
  584534
  435054
  580228
  37254
  550115
  558650
  608064
GH6
  515354
  665766
GH7
  141721
  554941
GH10
  642312
GH12
  554965
GH13
  660311
  503127
  589385
  570741
GH13+GH133
  596294
GH15
  572543
  587359
GH16
  666154
  548840
  572160
  600598
  659455
  25734
  578712
  540600
  567241
GH17
  616015
  519267
  588830
  621357
  617274
  534547
  601798
GH18
  670353
  577571
  518574
GH20
  560022
  545689
GH27
  594122
  588137
  550630
  635156
GH27+CBMnc
  648860
GH28
  625564
  649416
  627721
  542162
  512831
GH31
  547459
  595822
  322146
  621888
  666506
  636077
  581621
  581759
GH32
  647075
GH35
  580060
  669122
  574402
  587759
  368187
GH36
  591965
  199944
GH37
  556381
GH38
  585167
GH39
  61024
GH43
  301985
  518448
  569971
  606741
  560638
  217256
  546632
  597658
GH43+CBM35
  505864
  431214
GH43+CBM91
  599159
  605913
GH45
  561790
GH47
  555973
  527234
  577607
  639981
  582749
GH51
  186144
  669380
  580375
  582637
  64448
GH53
  591362
GH55
  581332
  557197
GH63
  539649
GH65+CBMnc
  613902
GH71
  607521
GH72
  613503
  578630
  583546
GH72+CBM43
  547088
GH74
  643677
GH75
  567714
  539282
GH76
  583779
  673042
  13035
  352965
GH78
  629752
  261214
GH79
  519224
GH81
  612297
GH85
  601122
GH88
  674506
  49790
GH92
  568393
GH93
  614891
GH95
  39296
  621694
GH105
  595926
  625570
GH106
  674502
GH115
  519641
  617138
GH125
  506719
GH127
  589190
GH128
  580280
GH131+CBM1
  590310
GH132
  79513
  637805
GH134
  671155
GH152
  573833
GH154
  545819
GHnc
  611991
  358627
  611205
  573912
  568900
GT1
  588331
  592690
  577471
  581971
  570281
GT2
  561019
  506897
  518784
  605741
  606402
  571891
  55425
  640418
  588629
  339049
GT3
  373940
GT4
  578699
  673316
  582953
  578703
GT8
  578974
  672542
  505748
  604252
GT15
  516773
  558577
  374414
  587584
  611661
GT20
  576533
  505455
  510318
GT21
  581910
GT22
  581478
  508083
  585608
  655320
GT23
  321869
GT24
  631659
GT32
  304524
  509502
GT33
  599505
GT34
  408074
  140429
  111514
GT35
  580966
GT39
  594695
  575253
  403307
GT41
  506756
GT48
  505451
GT50
  583082
GT57
  630915
  588700
GT58
  44100
GT59
  553644
GT62
  281319
  610544
  344617
GT66
  600437
GT69
  608430
  552735
GT76
  549793
GT90
  638397
  595816
  580248
GTnc
  572163
  542867
  491805
  519593
PL1
  243018
  521506
  556989
  589719
  628209
  556020
  642773
  511713
  557483
  661285
PL3
  605850
  618029
  340029
  611228
PL4
  313898
  372187
  608376
  597603
  515879
  158593
PL42
  577168
CE1+CBM1
  606567
CE3
  652623
CE4
  520936
CE5
  549412
  597526
  528992
  110299
  622428
  630034
CE8
  515689
  556992
CE12
  593531
  615527
  608258
CE16
  584634
  541074
AA1
  582005
  652052
  354581
  615086
AA2
  586516
AA3
  607044
  507486
  655082
  599369
  503702
  543021
  608886
  183195
AA6
  143623
AA7
  359765
AA8+AA3+CBM1
  287731
  539397
AA9
  648431
  671414
  608361
  546340
  600067
  661850
  550108
  328306
  615757
  554341
  529962
  650625
  639133
  506065
  602461
  669336
  625958
  596797
AA9+CBM1
  535799
  660620
  608367
  648102
AA11
  503685
  519140
  656327
  563684
  616270
  607504
  581433
  520762
AA12
  620915
AA14
  545839
  60379
AA16
  557466
AAnc
  596081
CBM1
  647745
  554925
CBM1+CE16
  576009
CBM1+GH10
  575715
  540014
CBM1+GH27
  588134
CBM1+GH5
  612615
  609246
  569608
CBM1+GH6
  284295
CBM1+PL1
  656432
CBM13
  648794
  388003
CBM18+CBM18+CBM18
  602317
CBM18+CBM18+CBM18+CBM18+AA5
  616296
CBM18+CBM18+CBM18+CE4
  585472
CBM18+CBM18+CE4
  515831
CBM18+CE4
  594118
  518370
  597640
CBM18+GH16
  651324
CBM18+GH18
  592816
CBM21
  560400
  113426
CBM21+GH13
  515097
CBM35+GH26
  647842
CBM35+GH26+CBM1
  516461
CBM48
  620238
  517997
  515448
CBM48+GH13
  229135
CBM50
  486710
CBM52+CBM52
  569554